Tfeb
Organism: Mus musculus (translated from human by orthology)
Evidence: text mining, prediction, high-throughput screens or automatic expansion of pathway diagrams; not curated as such by hand
Identifier: Q9R210
Protein name: Transcription factor EB

Text-mined or predicted regulation:
- Phosphorylation at Ser121 by Map4k3 [REACH; PMID 32662822]
- Phosphorylation at Ser137 by Gsk3b [REACH, Sparser; PMID 28656016, 29992949, 30849994, 32662822]; Mtor [REACH; PMID 31987928, 32662822]
- Phosphorylation at Ser141 by Gsk3b [REACH; PMID 32662822]; Lamp1 [Sparser; PMID 33568192]; Map4k3 [Sparser; PMID 33751445]
- Phosphorylation at Ser466 by Mtor [REACH; PMID 31987928]